A KEGG organism pathway
Organism: Sphingopyxis sp. J-6 (Prokaryotes > Bacteria > Alphaproteobacteria > Sphingopyxis)
Projected from a reference pathway through KEGG orthologs, so not all of it need apply to this organism.

Reaction sequence 1:
(1) L-Serine <=> O-Acetyl-L-serine. L-Serine + Acetyl-CoA <=> O-Acetyl-L-serine + CoA (R00586, EC 2.3.1.30). Catalysed by serine O-acetyltransferase: epsC (V6U71_11240).
(2) O-Acetyl-L-serine + Hydrogen sulfide => L-Cysteine. O-Acetyl-L-serine + Hydrogen sulfide <=> L-Cysteine + Acetate (R00897, EC 2.5.1.47). Catalysed by cysteine synthase: V6U71_05460, cysK (V6U71_09675).

Reaction sequence 2 (genes listed for only part of it):
(1) L-Aspartate => 4-Phospho-L-aspartate. ATP + L-Aspartate <=> ADP + 4-Phospho-L-aspartate (R00480, EC 2.7.2.4). Catalysed by aspartate kinase: V6U71_04365.
(2) 4-Phospho-L-aspartate => L-Aspartate 4-semialdehyde. L-Aspartate 4-semialdehyde + Orthophosphate + NADP+ <=> 4-Phospho-L-aspartate + NADPH + H+ (R02291, EC 1.2.1.11). Catalysed by aspartate-semialdehyde dehydrogenase: V6U71_16825.
(3) L-Aspartate 4-semialdehyde <=> L-Homoserine. L-Homoserine + NAD+ <=> L-Aspartate 4-semialdehyde + NADH + H+ (R01773, EC 1.1.1.3). Catalysed by homoserine dehydrogenase: V6U71_19000. Alternatively: L-Homoserine + NADP+ <=> L-Aspartate 4-semialdehyde + NADPH + H+ (R01775, EC 1.1.1.3). Catalysed by homoserine dehydrogenase: V6U71_19000.
(4) L-Homoserine <=> O-Succinyl-L-homoserine. Succinyl-CoA + L-Homoserine <=> CoA + O-Succinyl-L-homoserine (R01777, EC 2.3.1.46). Catalysed by homoserine O-acetyltransferase/O-succinyltransferase: V6U71_19770.
(5) O-Succinyl-L-homoserine => L-Cystathionine. Reaction R03260. No gene is listed for this step.
(6) From the product of step 3: L-Homoserine => O-Phospho-L-homoserine. Reaction R01771. No gene is listed for this step.
(7) O-Phospho-L-homoserine => L-Cystathionine. Reaction R13363. No gene is listed for this step.
(8) L-Cystathionine => L-Homocysteine. L-Cystathionine + H2O <=> L-Homocysteine + Ammonia + Pyruvate (R01286, EC 4.4.1.13). Catalysed by cysteine-S-conjugate beta-lyase: metC (V6U71_00255).
(9) L-Homocysteine => L-Methionine. 5-Methyltetrahydrofolate + L-Homocysteine <=> Tetrahydrofolate + L-Methionine (R00946, EC 2.1.1.13). Catalysed by 5-methyltetrahydrofolate--homocysteine methyltransferase: metH (V6U71_12470), V6U71_12480. Alternatively: 5-Methyltetrahydropteroyltri-L-glutamate + L-Homocysteine <=> Tetrahydropteroyltri-L-glutamate + L-Methionine (R04405, EC 2.1.1.14). Catalysed by 5-methyltetrahydropteroyltriglutamate--homocysteine methyltransferase: V6U71_06285, metE (V6U71_06930).

Reaction sequence 3 (genes listed for only part of it):
(1) L-Methionine => S-Adenosyl-L-methionine. Orthophosphate + Diphosphate + S-Adenosyl-L-methionine <=> ATP + L-Methionine + H2O (R00177, EC 2.5.1.6). Catalysed by S-adenosylmethionine synthetase: metK (V6U71_16540).
(2) S-Adenosyl-L-methionine => S-Adenosyl-L-homocysteine. S-Adenosyl-L-methionine + DNA cytosine <=> S-Adenosyl-L-homocysteine + 5-Methylcytosine in DNA (R04858, EC 2.1.1.37). Catalysed by DNA (cytosine-5)-methyltransferase 1: V6U71_01630, V6U71_01635.
(3) S-Adenosyl-L-homocysteine => L-Homocysteine. S-Adenosyl-L-homocysteine + H2O <=> Adenosine + L-Homocysteine (R00192, EC 3.13.2.1). Catalysed by adenosylhomocysteinase: ahcY (V6U71_16705).
(4) L-Serine + L-Homocysteine => L-Cystathionine. Reaction R01290. No gene is listed for this step.

Further reactions:
5'-Methylthioadenosine => 5-Methylthio-D-ribose. 5'-Methylthioadenosine + H2O <=> Adenine + 5-Methylthio-D-ribose (R01401, EC 3.2.2.9). Catalysed by adenosylhomocysteine nucleosidase: V6U71_20835.
5'-Methylthioadenosine => S-Methyl-5-thio-D-ribose 1-phosphate. 5'-Methylthioadenosine + Orthophosphate <=> Adenine + S-Methyl-5-thio-D-ribose 1-phosphate (R01402, EC 2.4.2.28). Catalysed by purine-nucleoside/S-methyl-5'-thioadenosine phosphorylase / adenosine deaminase: pgeF (V6U71_15145).
4-Methylthio-2-oxobutanoic acid => L-Methionine. 4-Methylthio-2-oxobutanoic acid + L-Glutamate <=> L-Methionine + 2-Oxoglutarate (R07396, EC 2.6.1.57). Catalysed by aromatic-amino-acid transaminase: V6U71_16160.
S-Adenosyl-L-homocysteine => S-Ribosyl-L-homocysteine. S-Adenosyl-L-homocysteine + H2O <=> S-Ribosyl-L-homocysteine + Adenine (R00194, EC 3.2.2.9). Catalysed by adenosylhomocysteine nucleosidase: V6U71_20835.
L-Methionine => Methanethiol. L-Methionine + H2O <=> Methanethiol + Ammonia + 2-Oxobutanoate (R00654, EC 4.4.1.11). Catalysed by methionine-gamma-lyase: V6U71_15155.
Methanethiol => L-Methionine. O-Acetyl-L-homoserine + Methanethiol <=> L-Methionine + Acetate (R00651, EC 2.5.1.49). Catalysed by O-acetylhomoserine (thiol)-lyase: V6U71_08940.
L-Homoserine => O-Acetyl-L-homoserine. Acetyl-CoA + L-Homoserine <=> CoA + O-Acetyl-L-homoserine (R01776, EC 2.3.1.31). Catalysed by homoserine O-acetyltransferase/O-succinyltransferase: V6U71_19770.
O-Acetyl-L-homoserine => L-Homocysteine. O-Acetyl-L-homoserine + Hydrogen sulfide <=> L-Homocysteine + Acetate (R01287, EC 2.5.1.49). Catalysed by O-acetylhomoserine (thiol)-lyase: V6U71_08940.
O-Acetyl-L-homoserine => L-Homocysteine. O-Acetyl-L-homoserine + Thiosulfate + Thioredoxin + H+ <=> L-Homocysteine + Sulfite + Thioredoxin disulfide + Acetate (R02026). Catalysed by O-acetylhomoserine (thiol)-lyase: V6U71_08940.
2-Oxobutanoate <=> (S)-2-Aminobutanoate. (S)-2-Aminobutanoate + 2-Oxoglutarate <=> 2-Oxobutanoate + L-Glutamate (R10991, EC 2.6.1.42). Catalysed by branched-chain amino acid aminotransferase: V6U71_12420.
(S)-2-Aminobutanoate => gamma-L-Glutamyl-L-2-aminobutyrate. ATP + L-Glutamate + (S)-2-Aminobutanoate <=> ADP + Orthophosphate + gamma-L-Glutamyl-L-2-aminobutyrate (R10993, EC 6.3.2.2). Catalysed by glutamate---cysteine ligase: V6U71_18315.
O-Succinyl-L-homoserine => L-Homocysteine. O-Succinyl-L-homoserine + Hydrogen sulfide <=> L-Homocysteine + Succinate (R01288, EC 2.5.1.-). Catalysed by O-succinylhomoserine sulfhydrylase: V6U71_10140.
L-Cysteine <=> Pyruvate. L-Cysteine + H2O <=> Hydrogen sulfide + Pyruvate + Ammonia (R00782, EC 4.4.1.13). Catalysed by cysteine-S-conjugate beta-lyase: metC.
3-Sulfino-L-alanine => 3-Sulfinylpyruvate. 3-Sulfino-L-alanine + 2-Oxoglutarate <=> 3-Sulfinylpyruvate + L-Glutamate (R02619, EC 2.6.1.1). Catalysed by aspartate aminotransferase: V6U71_17410.
Mercaptopyruvate => Pyruvate. Mercaptopyruvate + Thioredoxin <=> Hydrogen sulfide + Pyruvate + Thioredoxin disulfide (R03105, EC 2.8.1.2). Catalysed by thiosulfate/3-mercaptopyruvate sulfurtransferase: sseA (V6U71_00250).
L-Cysteine <=> Mercaptopyruvate. L-Cysteine + 2-Oxoglutarate <=> Mercaptopyruvate + Glutamate (R00896, EC 2.6.1.1). Catalysed by aspartate aminotransferase: V6U71_17410.
L-Cysteate <=> 3-Sulfopyruvate. L-Cysteate + 2-Oxoglutarate <=> 3-Sulfopyruvate + L-Glutamate (R02433, EC 2.6.1.1). Catalysed by aspartate aminotransferase: V6U71_17410.
L-Cystine => Thiocysteine. L-Cystine + H2O <=> Pyruvate + Ammonia + Thiocysteine (R02408, EC 4.4.1.13). Catalysed by cysteine-S-conjugate beta-lyase: metC.
L-Serine => Dehydroalanine. L-Serine <=> Dehydroalanine + H2O (R00590, EC 4.3.1.17). Catalysed by L-serine dehydratase: V6U71_02060.
O-Phospho-L-serine <=> 3-Phosphonooxypyruvate. O-Phospho-L-serine + 2-Oxoglutarate <=> 3-Phosphonooxypyruvate + L-Glutamate (R04173, EC 2.6.1.52). Catalysed by phosphoserine aminotransferase: V6U71_02625.
3-Phosphonooxypyruvate <=> 3-Phospho-D-glycerate. 3-Phospho-D-glycerate + NAD+ <=> 3-Phosphonooxypyruvate + NADH + H+ (R01513, EC 1.1.1.95). Catalysed by D-3-phosphoglycerate dehydrogenase / 2-oxoglutarate reductase: serA (V6U71_02620).
O-Phospho-L-serine => L-Cysteine. O-Phospho-L-serine + Hydrogen sulfide <=> L-Cysteine + Orthophosphate (R07274, EC 2.5.1.47). Catalysed by cysteine synthase: V6U71_05460, cysK.
L-Methionine S-oxide => L-Methionine. L-Methionine + Thioredoxin disulfide + H2O <=> L-Methionine S-oxide + Thioredoxin (R02025, EC 1.8.4.14). Catalysed by L-methionine (R)-S-oxide reductase: V6U71_17560.
(2R)-3-Sulfolactate <=> 3-Sulfopyruvate. (2R)-3-Sulfolactate + NAD+ <=> 3-Sulfopyruvate + NADH + H+ (R07136, EC 1.1.1.37). Catalysed by malate dehydrogenase: mdh (V6U71_01370).

This pathway is Cysteine and methionine metabolism - Sphingopyxis sp. J-6.
KEGG pathway spjj00270
Class: Metabolism > Amino acid metabolism

Cysteine and methionine are sulfur-containing amino acids. Cysteine is synthesized from serine through different pathways in different organism groups. In bacteria and plants, cysteine is converted from serine (via acetylserine) by transfer of hydrogen sulfide. In animals, methionine-derived homocysteine is used as sulfur source and its condensation product with serine (cystathionine) is converted to cysteine. Cysteine is metabolized to pyruvate in multiple routes. Methionine is an essential amino acid, which animals cannot synthesize. In bacteria and plants, methionine is synthesized from aspartate. S-Adenosylmethionine (SAM), synthesized from methionine and ATP, is a methyl group donor in many important transfer reactions including DNA methylation for regulation of gene expression. SAM may also be used to regenerate methionine in the methionine salvage pathway.

Modules complete in this genome:
Cysteine biosynthesis, serine => cysteine (M00021)
